Protoporphyrin-IX biosynthesis in Mycetocola miduiensis

Class: Porphyrin-containing compound metabolism. Proteins placed by automatic annotation (unreviewed entries).

Sub-pathway: 5-aminolevulinate from L-glutamyl-tRNA(Glu)
Step 1 of 2: glutamyl-tRNA reductase (EC 1.2.1.70). Genes: hemA (SAMN05216219_0506, A0A1I4YU55)
  (S)-4-amino-5-oxopentanoate + tRNA(Glu) + NADP(+) = L-glutamyl-tRNA(Glu) + NADPH + H(+) [RHEA:12344]
Step 2 of 2: glutamate-1-semialdehyde 2,1-aminomutase (EC 5.4.3.8). Genes: hemL (SAMN05216219_0485, A0A1I4YSM3)
  (S)-4-amino-5-oxopentanoate = 5-aminolevulinate [RHEA:14265]

Sub-pathway: coproporphyrinogen-III from 5-aminolevulinate
Step 1 of 4: porphobilinogen synthase (EC 4.2.1.24). Genes: SAMN05216219_0486 (A0A1I4YSJ4)
  2 5-aminolevulinate = porphobilinogen + 2 H2O + H(+) [RHEA:24064]
Step 4 of 4: uroporphyrinogen decarboxylase (EC 4.1.1.37). Genes: hemE (SAMN05216219_0495, A0A1I4YSZ4)
  uroporphyrinogen III + 4 H(+) = coproporphyrinogen III + 4 CO2 [RHEA:19865]
